NAD(+) biosynthesis in Methanoculleus marisnigri JR1

Class: Cofactor biosynthesis. Proteins placed by automatic annotation (unreviewed entries).

Sub-pathway: NAD(+) from deamido-NAD(+) (L-Gln route)
Step 1 of 1: NAD(+) synthase (glutamine-hydrolyzing) (EC 6.3.5.1). Genes: nadE (Memar_1435, A3CVG4)
  deamido-NAD(+) + L-glutamine + ATP + H2O = L-glutamate + AMP + diphosphate + NAD(+) + H(+) [RHEA:24384]

Sub-pathway: iminoaspartate from L-aspartate (dehydrogenase route)
Step 1 of 1: aspartate dehydrogenase (EC 1.4.1.21). Genes: nadX (Memar_0819, A3CTQ2)
  L-aspartate + NADP(+) + H2O = oxaloacetate + NH4(+) + NADPH + H(+) [RHEA:11784]
  L-aspartate + NAD(+) + H2O = oxaloacetate + NH4(+) + NADH + H(+) [RHEA:11788]

Sub-pathway: nicotinate D-ribonucleotide from nicotinate
Step 1 of 1: nicotinate phosphoribosyltransferase (EC 6.3.4.21). Genes: Memar_1089 (A3CUH2)
  5-phospho-alpha-D-ribose 1-diphosphate + nicotinate + ATP + H2O = nicotinate beta-D-ribonucleotide + ADP + phosphate + diphosphate [RHEA:36163]

Sub-pathway: nicotinate D-ribonucleotide from quinolinate
Step 1 of 1: nicotinate-nucleotide diphosphorylase (carboxylating) (EC 2.4.2.19). Genes: Memar_0821 (A3CTQ4)
  nicotinate beta-D-ribonucleotide + CO2 + diphosphate = quinolinate + 5-phospho-alpha-D-ribose 1-diphosphate + 2 H(+) [RHEA:12733]

Not placed at a step:
Other members. Genes: Memar_0820 (A3CTQ3)
